Pyridoxine 5'-phosphate biosynthesis in Psychrobacter aquaticus CMS 56

Class: Cofactor biosynthesis. Proteins placed by automatic annotation (unreviewed entries).

Sub-pathway: pyridoxine 5'-phosphate from D-erythrose 4-phosphate
Step 2 of 5: 4-phosphoerythronate dehydrogenase (EC 1.1.1.290). Genes: pdxB (M917_1742, U4T3S7)
  4-phospho-D-erythronate + NAD(+) = (R)-3-hydroxy-2-oxo-4-phosphooxybutanoate + NADH + H(+) [RHEA:18829]
Step 3 of 5: phosphoserine transaminase (EC 2.6.1.52). Genes: serC (M917_2685, U4T1E6)
  O-phospho-L-serine + 2-oxoglutarate = 3-phosphooxypyruvate + L-glutamate [RHEA:14329]
  4-(phosphooxy)-L-threonine + 2-oxoglutarate = (R)-3-hydroxy-2-oxo-4-phosphooxybutanoate + L-glutamate [RHEA:16573]
Step 5 of 5: pyridoxine 5'-phosphate synthase (EC 2.6.99.2). Genes: pdxJ (M917_1662, U4T3M7)
  3-amino-2-oxopropyl phosphate + 1-deoxy-D-xylulose 5-phosphate = pyridoxine 5'-phosphate + phosphate + 2 H2O + H(+) [RHEA:15265]
